Cysteine and methionine metabolism - Primulina eburnea
KEGG pathway pebu00270
Organism: Primulina eburnea (Eukaryotes > Plants > Eudicots > African violet family)
The steps and any description are KEGG's general ones. This genome's genes are matched to them by orthology.
Class: Metabolism > Amino acid metabolism

Cysteine and methionine are sulfur-containing amino acids. Cysteine is synthesized from serine through different pathways in different organism groups. In bacteria and plants, cysteine is converted from serine (via acetylserine) by transfer of hydrogen sulfide. In animals, methionine-derived homocysteine is used as sulfur source and its condensation product with serine (cystathionine) is converted to cysteine. Cysteine is metabolized to pyruvate in multiple routes. Methionine is an essential amino acid, which animals cannot synthesize. In bacteria and plants, methionine is synthesized from aspartate. S-Adenosylmethionine (SAM), synthesized from methionine and ATP, is a methyl group donor in many important transfer reactions including DNA methylation for regulation of gene expression. SAM may also be used to regenerate methionine in the methionine salvage pathway.

Methionine salvage pathway (module M00034, complete in this genome)
1. L-Methionine => S-Adenosyl-L-methionine. Orthophosphate + Diphosphate + S-Adenosyl-L-methionine <=> ATP + L-Methionine + H2O (R00177, EC 2.5.1.6). Catalysed by S-adenosylmethionine synthetase: 140811579, 140815289, 140821749, 140823927, 140825552, 140826865, 140832439, 140839810, 140842028, 140842577.
2. S-Adenosyl-L-methionine => S-Adenosylmethioninamine. S-Adenosyl-L-methionine + H+ <=> S-Adenosylmethioninamine + CO2 (R00178, EC 4.1.1.50). Catalysed by S-adenosylmethionine decarboxylase: 140806215, 140812040, 140814300, 140837204, 140837942, 140840966.
3. S-Adenosylmethioninamine => 5'-Methylthioadenosine. S-Adenosylmethioninamine + Putrescine <=> 5'-Methylthioadenosine + Spermidine (R01920, EC 2.5.1.16). Catalysed by spermidine synthase: 140807333, 140816658, 140826265.
4. 5'-Methylthioadenosine => 5-Methylthio-D-ribose. 5'-Methylthioadenosine + H2O <=> Adenine + 5-Methylthio-D-ribose (R01401, EC 3.2.2.16). Catalysed by 5'-methylthioadenosine nucleosidase: 140818465, 140827028.
5. 5-Methylthio-D-ribose => S-Methyl-5-thio-D-ribose 1-phosphate. ATP + 5-Methylthio-D-ribose <=> ADP + S-Methyl-5-thio-D-ribose 1-phosphate (R04143, EC 2.7.1.100). Catalysed by 5-methylthioribose kinase: 140809230, 140820857, 140827344, 140827363.
6. S-Methyl-5-thio-D-ribose 1-phosphate <=> S-Methyl-5-thio-D-ribulose 1-phosphate (R04420, EC 5.3.1.23). Catalysed by methylthioribose-1-phosphate isomerase: 140830874.
7. S-Methyl-5-thio-D-ribulose 1-phosphate => 2,3-Diketo-5-methylthiopentyl-1-phosphate. S-Methyl-5-thio-D-ribulose 1-phosphate <=> 2,3-Diketo-5-methylthiopentyl-1-phosphate + H2O (R07392, EC 4.2.1.109). Catalysed by methylthioribulose 1-phosphate dehydratase / enolase-phosphatase E1: 140804991, 140822732.
8. 2,3-Diketo-5-methylthiopentyl-1-phosphate => 2-Hydroxy-3-keto-5-methylthiopentenyl-1-phosphate. Reaction R07393. No gene is listed for this step.
9. 2-Hydroxy-3-keto-5-methylthiopentenyl-1-phosphate => 1,2-Dihydroxy-5-(methylthio)pent-1-en-3-one. Reaction R07394. No gene is listed for this step.
Alternative to steps 8-9: 2,3-Diketo-5-methylthiopentyl-1-phosphate => 1,2-Dihydroxy-5-(methylthio)pent-1-en-3-one. 2,3-Diketo-5-methylthiopentyl-1-phosphate + H2O <=> 1,2-Dihydroxy-5-(methylthio)pent-1-en-3-one + Orthophosphate (R07395, EC 3.1.3.77). Catalysed by methylthioribulose 1-phosphate dehydratase / enolase-phosphatase E1: 140804991, 140822732.
10. 1,2-Dihydroxy-5-(methylthio)pent-1-en-3-one => 4-Methylthio-2-oxobutanoic acid. 1,2-Dihydroxy-5-(methylthio)pent-1-en-3-one + Oxygen <=> 4-Methylthio-2-oxobutanoic acid + Formate (R07364, EC 1.13.11.54). Catalysed by 1,2-dihydroxy-3-keto-5-methylthiopentene dioxygenase: 140826727, 140827899, 140828577.
11. 4-Methylthio-2-oxobutanoic acid => L-Methionine. 4-Methylthio-2-oxobutanoic acid + L-Glutamate <=> L-Methionine + 2-Oxoglutarate (R07396, EC 2.6.1.5). Catalysed by tyrosine aminotransferase: 140812349, 140812548, 140814685, 140815079, 140833394. Alternatively: L-Glutamine + 4-Methylthio-2-oxobutanoic acid <=> 2-Oxoglutaramate + L-Methionine (R12507, EC 2.6.1.117). Catalysed by L-glutamine---4-(methylsulfanyl)-2-oxobutanoate aminotransferase: 140825681, 140832565.

Methionine biosynthesis, aspartate => homoserine => methionine (module M00017, complete in this genome)
1. L-Aspartate => 4-Phospho-L-aspartate. ATP + L-Aspartate <=> ADP + 4-Phospho-L-aspartate (R00480, EC 2.7.2.4). Catalysed by aspartate kinase: 140808872; bifunctional aspartokinase / homoserine dehydrogenase 1: 140839703.
2. 4-Phospho-L-aspartate => L-Aspartate 4-semialdehyde. L-Aspartate 4-semialdehyde + Orthophosphate + NADP+ <=> 4-Phospho-L-aspartate + NADPH + H+ (R02291, EC 1.2.1.11). Catalysed by aspartate-semialdehyde dehydrogenase: 140819908.
3. L-Aspartate 4-semialdehyde <=> L-Homoserine. L-Homoserine + NAD+ <=> L-Aspartate 4-semialdehyde + NADH + H+ (R01773, EC 1.1.1.3). Catalysed by bifunctional aspartokinase / homoserine dehydrogenase 1: 140839703. Alternatively: L-Homoserine + NADP+ <=> L-Aspartate 4-semialdehyde + NADPH + H+ (R01775, EC 1.1.1.3). Catalysed by bifunctional aspartokinase / homoserine dehydrogenase 1: 140839703.
4. L-Homoserine <=> O-Succinyl-L-homoserine. Reaction R01777. No gene is listed for this step.
5. O-Succinyl-L-homoserine => L-Cystathionine. Reaction R03260. No gene is listed for this step.
6. From the product of step 3: L-Homoserine => O-Phospho-L-homoserine. ATP + L-Homoserine <=> ADP + O-Phospho-L-homoserine (R01771, EC 2.7.1.39). Catalysed by homoserine kinase: 140820168, 140837180.
7. O-Phospho-L-homoserine => L-Cystathionine. O-Phospho-L-homoserine + L-Cysteine <=> L-Cystathionine + Orthophosphate (R13363, EC 2.5.1.160). Catalysed by plant cystathionine gamma-synthase: 140806266, 140834597.
8. L-Cystathionine => L-Homocysteine. L-Cystathionine + H2O <=> L-Homocysteine + Ammonia + Pyruvate (R01286, EC 4.4.1.13). Catalysed by cysteine-S-conjugate beta-lyase: 140825334, 140832242.
9. L-Homocysteine => L-Methionine. 5-Methyltetrahydropteroyltri-L-glutamate + L-Homocysteine <=> Tetrahydropteroyltri-L-glutamate + L-Methionine (R04405, EC 2.1.1.14). Catalysed by 5-methyltetrahydropteroyltriglutamate--homocysteine methyltransferase: 140825778, 140839717, 140842666.

Ethylene biosynthesis, methionine => ethylene (module M00368, complete in this genome)
1. L-Methionine => S-Adenosyl-L-methionine. Reaction R00177 (140811579, 140815289, 140821749, 140823927, 140825552, 140826865, 140832439, 140839810, 140842028, 140842577), as in step 1 of module M00034.
2. S-Adenosyl-L-methionine => 1-Aminocyclopropane-1-carboxylate. S-Adenosyl-L-methionine <=> 1-Aminocyclopropane-1-carboxylate + 5'-Methylthioadenosine (R00179, EC 4.4.1.14). Catalysed by 1-aminocyclopropane-1-carboxylate synthase: 140804986, 140808017, 140810095, 140818362, 140818733, 140825887, 140828650, 140831876, 140835940, 140841644; 1-aminocyclopropane-1-carboxylate synthase 1/2/6: 140812505, 140814521, 140825154, 140831195, 140832080.
3. 1-Aminocyclopropane-1-carboxylate => Ethylene. 1-Aminocyclopropane-1-carboxylate + Ascorbate + Oxygen <=> Ethylene + Cyanide ion + Dehydroascorbate + CO2 + 2 H2O (R07214, EC 1.14.17.4). Catalysed by aminocyclopropanecarboxylate oxidase: 140813664, 140817684, 140818056, 140825879, 140828083, 140831655, 140831656, 140836815, 140838827.

Cysteine biosynthesis, serine => cysteine (module M00021, complete in this genome)
1. L-Serine <=> O-Acetyl-L-serine. L-Serine + Acetyl-CoA <=> O-Acetyl-L-serine + CoA (R00586, EC 2.3.1.30). Catalysed by serine O-acetyltransferase: 140812131, 140818547, 140818571, 140828138, 140836903, 140838904.
2. O-Acetyl-L-serine + Hydrogen sulfide => L-Cysteine. O-Acetyl-L-serine + Hydrogen sulfide <=> L-Cysteine + Acetate (R00897, EC 2.5.1.47). Catalysed by cysteine synthase: 140811584, 140812085, 140813832, 140814737, 140830686, 140830687, 140832932; L-3-cyanoalanine synthase/ cysteine synthase: 140814529.

Methionine degradation (module M00035, partly present)
1. L-Methionine => S-Adenosyl-L-methionine. Reaction R00177 (140811579, 140815289, 140821749, 140823927, 140825552, 140826865, 140832439, 140839810, 140842028, 140842577), as in step 1 of module M00034.
2. S-Adenosyl-L-methionine => S-Adenosyl-L-homocysteine. S-Adenosyl-L-methionine + DNA cytosine <=> S-Adenosyl-L-homocysteine + 5-Methylcytosine in DNA (R04858, EC 2.1.1.37). Catalysed by DNA (cytosine-5)-methyltransferase 1: 140823108, 140823541, 140834520, 140841570; DNA (cytosine-5)-methyltransferase 3: 140808828, 140830080.
3. S-Adenosyl-L-homocysteine => L-Homocysteine. S-Adenosyl-L-homocysteine + H2O <=> Adenosine + L-Homocysteine (R00192, EC 3.13.2.1). Catalysed by adenosylhomocysteinase: 140827771, 140829437, 140835142.
4. L-Serine + L-Homocysteine => L-Cystathionine. Reaction R01290. No gene is listed for this step.

Further reactions
L-Methionine => Methanethiol. L-Methionine + H2O <=> Methanethiol + Ammonia + 2-Oxobutanoate (R00654, EC 4.4.1.11). Catalysed by methionine-gamma-lyase: 140825247, 140832157.
L-Methionine => 4-Methylthio-2-oxobutanoic acid. L-Methionine + Indolepyruvate <=> 4-Methylthio-2-oxobutanoic acid + L-Tryptophan (R12055, EC 2.6.1.-). Catalysed by aromatic aminotransferase: 140803471, 140819647.
S-Adenosyl-L-methionine => Nicotianamine + 5'-Methylthioadenosine. 3 S-Adenosyl-L-methionine <=> 3 5'-Methylthioadenosine + Nicotianamine (R00075, EC 2.5.1.43). Catalysed by nicotianamine synthase: 140830229.
1,2-Dihydroxy-5-(methylthio)pent-1-en-3-one => 3-(Methylthio)propanoate. 1,2-Dihydroxy-5-(methylthio)pent-1-en-3-one + Oxygen <=> 3-(Methylthio)propanoate + Formate + CO (R07363, EC 1.13.11.53). Catalysed by 1,2-dihydroxy-3-keto-5-methylthiopentene dioxygenase: 140826727, 140827899, 140828577.
L-Homocysteine => L-Methionine. S-Methyl-L-methionine + L-Homocysteine <=> 2 L-Methionine (R11063, EC 2.1.1.10). Catalysed by homocysteine S-methyltransferase: 140808230, 140830680, 140831780.
2-Oxobutanoate <=> (S)-2-Aminobutanoate. (S)-2-Aminobutanoate + 2-Oxoglutarate <=> 2-Oxobutanoate + L-Glutamate (R10991, EC 2.6.1.42). Catalysed by branched-chain amino acid aminotransferase: 140806102, 140827628, 140841780.
(S)-2-Aminobutanoate => gamma-L-Glutamyl-L-2-aminobutyrate. ATP + L-Glutamate + (S)-2-Aminobutanoate <=> ADP + Orthophosphate + gamma-L-Glutamyl-L-2-aminobutyrate (R10993, EC 6.3.2.2). Catalysed by glutamate---cysteine ligase: 140806934, 140816277.
gamma-L-Glutamyl-L-2-aminobutyrate => Ophthalmate. ATP + gamma-L-Glutamyl-L-2-aminobutyrate + Glycine <=> ADP + Orthophosphate + Ophthalmate (R10994, EC 6.3.2.3). Catalysed by glutathione synthase: 140808975, 140841983.
2-Oxobutanoate <=> (S)-2-Aminobutanoate. L-Alanine + 2-Oxobutanoate <=> Pyruvate + (S)-2-Aminobutanoate (R10992, EC 2.6.1.44). Catalysed by alanine-glyoxylate transaminase / (R)-3-amino-2-methylpropionate-pyruvate transaminase: 140823078, 140837007, 140839938.
L-Cysteine <=> Pyruvate. L-Cysteine + H2O <=> Hydrogen sulfide + Pyruvate + Ammonia (R00782, EC 4.4.1.13, 4.4.1.28). Catalysed by cysteine-S-conjugate beta-lyase: 140825334, 140832242; L-cysteine desulfhydrase: 140812716, 140814947, 140840070, 140842344.
3-Sulfino-L-alanine => 3-Sulfinylpyruvate. 3-Sulfino-L-alanine + 2-Oxoglutarate <=> 3-Sulfinylpyruvate + L-Glutamate (R02619, EC 2.6.1.1). Catalysed by aspartate aminotransferase, chloroplastic: 140824972; aspartate aminotransferase, cytoplasmic: 140811780, 140814081; aspartate aminotransferase, mitochondrial: 140838554.
Mercaptopyruvate => 3-Mercaptolactate. 3-Mercaptolactate + NAD+ <=> Mercaptopyruvate + NADH + H+ (R03104, EC 1.1.1.27). Catalysed by L-lactate dehydrogenase: 140828884, 140834635.
Mercaptopyruvate => Pyruvate. Mercaptopyruvate + Thioredoxin <=> Hydrogen sulfide + Pyruvate + Thioredoxin disulfide (R03105, EC 2.8.1.2). Catalysed by thiosulfate/3-mercaptopyruvate sulfurtransferase: 140822467.
L-Cysteine <=> Mercaptopyruvate. L-Cysteine + 2-Oxoglutarate <=> Mercaptopyruvate + Glutamate (R00896, EC 2.6.1.1). Catalysed by aspartate aminotransferase, chloroplastic: 140824972; aspartate aminotransferase, cytoplasmic: 140811780, 140814081; aspartate aminotransferase, mitochondrial: 140838554.
L-Cysteate <=> 3-Sulfopyruvate. L-Cysteate + 2-Oxoglutarate <=> 3-Sulfopyruvate + L-Glutamate (R02433, EC 2.6.1.1). Catalysed by aspartate aminotransferase, chloroplastic: 140824972; aspartate aminotransferase, cytoplasmic: 140811780, 140814081; aspartate aminotransferase, mitochondrial: 140838554.
D-Cysteine => Pyruvate. D-Cysteine + H2O <=> Hydrogen sulfide + Ammonia + Pyruvate (R01874, EC 4.4.1.15). Catalysed by D-cysteine desulfhydrase: 140823023, 140829537.
L-Cystine => Thiocysteine. L-Cystine + H2O <=> Pyruvate + Ammonia + Thiocysteine (R02408, EC 4.4.1.13). Catalysed by cysteine-S-conjugate beta-lyase: 140825334, 140832242.
O-Phospho-L-serine <=> 3-Phosphonooxypyruvate. O-Phospho-L-serine + 2-Oxoglutarate <=> 3-Phosphonooxypyruvate + L-Glutamate (R04173, EC 2.6.1.52). Catalysed by phosphoserine aminotransferase: 140836468, 140838369.
3-Phosphonooxypyruvate <=> 3-Phospho-D-glycerate. 3-Phospho-D-glycerate + NAD+ <=> 3-Phosphonooxypyruvate + NADH + H+ (R01513, EC 1.1.1.95). Catalysed by D-3-phosphoglycerate dehydrogenase / 2-oxoglutarate reductase: 140812426, 140825766, 140841216.
O-Phospho-L-serine => L-Cysteine. O-Phospho-L-serine + Hydrogen sulfide <=> L-Cysteine + Orthophosphate (R07274, EC 2.5.1.47). Catalysed by cysteine synthase: 140811584, 140812085, 140813832, 140814737, 140830686, 140830687, 140832932.
(2R)-3-Sulfolactate <=> 3-Sulfopyruvate. (2R)-3-Sulfolactate + NAD+ <=> 3-Sulfopyruvate + NADH + H+ (R07136, EC 1.1.1.37). Catalysed by malate dehydrogenase: 140813707, 140827849, 140829486, 140835187; malate dehydrogenase: 140805715, 140809764, 140812600, 140814316, 140820294, 140823624, 140837242, 140841911.

Modules complete in this genome
Cysteine biosynthesis, serine => cysteine (M00021)
Ethylene biosynthesis, methionine => ethylene (M00368)
Methionine salvage pathway (M00034)
Methionine biosynthesis, aspartate => homoserine => methionine (M00017)
